A0A317YB61
Organism: Zea mays

Ligands in cell-cell communication lists:
1. B6U4D1: listed by PlantPhoneDB; from orthologs